Gut microbiome atlas model msp_1085: Methane metabolism
Organism: unclassified Oscillibacter (metagenomic species pangenome msp_1085)
6 reactions.
The model file names no subsystems; reactions are grouped by the subsystem or pathway that their identifiers have in BiGG, VMH, KEGG or MetaCyc, so a group may be only a fragment of its pathway.

1. ATP:D-fructose-6-phosphate 1-phosphotransferase (rxn00545), EC 2.7.1.11
   ATP + D-fructose-6-phosphate → ADP + D-fructose-1,6-bisphosphate  (cytosol)

2. D-Fructose-1,6-bisphosphate D-glyceraldehyde-3-phosphate-lyase (rxn00786), EC 4.1.2.13
   D-fructose-1,6-bisphosphate ⇌ Glycerone-phosphate + Glyceraldehyde3-phosphate  (cytosol)

3. Hydrogen:(acceptor) oxidoreductase (rxn06299), EC 1.12.98.1
   Coenzyme F420 + H2 → Reduced coenzyme F420  (cytosol)

4. rxn07849, EC 1.2.99.5
   H2O + Formylmethanofuran ⇌ Formate + Methanofuran  (cytosol)

5. rxn11858, EC 4.1.3.-
   H2O + Acetyl-CoA + 2-Oxoadipate → CoA + H+ + (R)-(homo)2citrate  (cytosol)

6. rxn11859, EC 4.1.3.-
   H2O + Acetyl-CoA + 2-Oxopimelate → CoA + H+ + (R)-(homo)3citrate  (cytosol)